# Protein modification > glycosylation > N-linked glycosylation > dolichol-phosphate-linked oligosaccharide precursor assembly > alpha-1,2 glucosyltransferase (ALG10)

Organism: Solanum lycopersicum
Source: MapMan bin assignment (MapMan store resource 539)

Genes assigned to this bin (1):
- Solyc09g010770

Identifier: 18.1.1.4.11
Parent bin: Protein modification > glycosylation > N-linked glycosylation > dolichol-phosphate-linked oligosaccharide precursor assembly
